L-arginine biosynthesis in Paenibacillus graminis

Class: Amino-acid biosynthesis. Proteins placed by automatic annotation (unreviewed entries).

Sub-pathway: N(2)-acetyl-L-ornithine from L-glutamate
Step 1 of 4: amino-acid N-acetyltransferase (EC 2.3.1.1); glutamate N-acetyltransferase (EC 2.3.1.35). Genes: argJ (PGRAT_29865, A0A089MDF0)
  L-glutamate + acetyl-CoA = N-acetyl-L-glutamate + CoA + H(+) [RHEA:24292]
  N(2)-acetyl-L-ornithine + L-glutamate = N-acetyl-L-glutamate + L-ornithine [RHEA:15349]
Step 2 of 4: acetylglutamate kinase (EC 2.7.2.8). Genes: argB (PGRAT_29860, A0A089MBX0)
  N-acetyl-L-glutamate + ATP = N-acetyl-L-glutamyl 5-phosphate + ADP [RHEA:14629]
Step 3 of 4: N-acetyl-gamma-glutamyl-phosphate reductase (EC 1.2.1.38). Genes: argC (PGRAT_29870, A0A089MIJ4)
  N-acetyl-L-glutamate 5-semialdehyde + phosphate + NADP(+) = N-acetyl-L-glutamyl 5-phosphate + NADPH + H(+) [RHEA:21588]
Step 4 of 4: acetylornithine transaminase (EC 2.6.1.11). Genes: argD (PGRAT_29855, A0A089MG17)
  N(2)-acetyl-L-ornithine + 2-oxoglutarate = N-acetyl-L-glutamate 5-semialdehyde + L-glutamate [RHEA:18049]

Sub-pathway: carbamoyl phosphate from bicarbonate
Step 1 of 1: carbamoyl-phosphate synthase (glutamine-hydrolyzing) (EC 6.3.5.5); carbamoyl-phosphate synthase (ammonia) (EC 6.3.4.16). Genes: carB (PGRAT_24415, A0A089M9F6)
  hydrogencarbonate + L-glutamine + 2 ATP + H2O = carbamoyl phosphate + L-glutamate + 2 ADP + phosphate + 2 H(+) [RHEA:18633]
  hydrogencarbonate + NH4(+) + 2 ATP = carbamoyl phosphate + 2 ADP + phosphate + 2 H(+) [RHEA:18029]

Sub-pathway: L-arginine from L-ornithine and carbamoyl phosphate
Step 2 of 3: argininosuccinate synthase (EC 6.3.4.5). Genes: argG (PGRAT_29845, A0A089MII9)
  L-citrulline + L-aspartate + ATP = 2-(N(omega)-L-arginino)succinate + AMP + diphosphate + H(+) [RHEA:10932]
Step 3 of 3: argininosuccinate lyase (EC 4.3.2.1). Genes: argH (PGRAT_29840, A0A089MDE8)
  2-(N(omega)-L-arginino)succinate = fumarate + L-arginine [RHEA:24020]

Not placed at a step:
Other members. Genes: argR (PGRAT_21720, A0A089M852)
